Flavobacterium_frigidarium_S25_bc21_testmultiplegenomes (TheMEMOLab/SalmonMicrobialGenomeAtlas_SMGA): Glyoxylate and dicarboxylate metabolism
Organism: Flavobacterium frigidarium
6 reactions and 9 genes.
The model file names no subsystems; reactions are grouped by the subsystem or pathway that their identifiers have in BiGG, VMH, KEGG or MetaCyc, so a group may be only a fragment of its pathway.

1. hydrogen peroxide hydrogen peroxide oxidoreductase, EC 1.11.1.21, 1.11.1.6
   2 H2O + O2 → 2 Hydrogen peroxide  (cytosol)
   Genes: Flavobacterium_frigidarium_S25_bc21__testmultiplegenomes.RAST.CDS.2955 or Flavobacterium_frigidarium_S25_bc21__testmultiplegenomes.RAST.CDS.313 or Flavobacterium_frigidarium_S25_bc21__testmultiplegenomes.RAST.CDS.2470

2. 4 hydroxy 2 oxoglutarate glyoxylate lyase pyruvate forming, EC 4.1.3.16, 4.1.3.42
   4 Hydroxy 2 oxoglutarate ⇌ Pyruvate + Glyoxylate  (cytosol)
   Genes: Flavobacterium_frigidarium_S25_bc21__testmultiplegenomes.RAST.CDS.333 and Flavobacterium_frigidarium_S25_bc21__testmultiplegenomes.RAST.CDS.333

3. 10 Formyltetrahydrofolate amidohydrolase, EC 3.5.1.10
   H2O + 10-Formyltetrahydrofolate → H+ + Formate + 5,6,7,8-Tetrahydrofolate  (cytosol)
   Genes: Flavobacterium_frigidarium_S25_bc21__testmultiplegenomes.RAST.CDS.810

4. Formate NAD plus oxidoreductase, EC 1.17.1.9, 1.2.1.2
   NAD+ + Formate → CO2 + NADH  (cytosol)
   Genes: Flavobacterium_frigidarium_S25_bc21__testmultiplegenomes.RAST.CDS.2501

5. 2 Phosphoglycolate phosphohydrolase, EC 3.1.3.18
   H2O + 2-Phosphoglycolate → Phosphate + Glycolate  (cytosol)
   Genes: Flavobacterium_frigidarium_S25_bc21__testmultiplegenomes.RAST.CDS.658 or Flavobacterium_frigidarium_S25_bc21__testmultiplegenomes.RAST.CDS.3059

6. L glutamate ferredoxin oxidoreductase transaminating, EC 1.4.7.1
   2 L-Glutamate + 2 Oxidized ferredoxin ⇌ 2 H+ + 2-Oxoglutarate + L-Glutamine + 2 Reduced ferredoxin  (cytosol)
   Genes: Flavobacterium_frigidarium_S25_bc21__testmultiplegenomes.RAST.CDS.2629